One subsystem of Gut microbiome atlas model msp_1148, a genome-scale metabolic model of unclassified Bacteroides (metagenomic species pangenome msp_1148): 3 reactions.
The model file names no subsystems; reactions are grouped by the subsystem or pathway that their identifiers have in BiGG, VMH, KEGG or MetaCyc, so a group may be only a fragment of its pathway.

- ATP + Selenate <-> PPi + Adenylylselenate in the cytosol. ATP:sulfate adenylyltransferase (EC 2.7.7.4), no gene assigned.
- H2O + Selenocystathionine -> NH3 + Pyruvate + Selenohomocysteine in the cytosol. Selenocystathionine L-homocysteine-lyase (deaminating) (EC 4.4.1.8), no gene assigned.
- 3 NADPH + 3 H+ + Selenite -> 3 H2O + 3 NADP + Selenide in the cytosol. Hydrogen selenide:NADP+ oxidoreductase (EC 1.8.1.-), no gene assigned.

Subsystem: Selenocompound metabolism